Organism: Asparagus officinalis

Inferred computationally, by protein orthology, from the curated rice pathway; names of forms and residue numbers follow that pathway's proteins.

Steps, following the curated links (steps without a link are placed after those that make their inputs):

(1) a phosphatidylcholine+H2O->a 1-acyl-2-lyso-glycerophosphocholine+linolenate
Reaction: PC + H2O → 1-acylglycerophosphocholine + ALA
Location: cytosol
Catalyst: LOC109827356, A2-type glycerophospholipase activity (EC 3.1.1.4)
Where:
  PC = 1,2-diacyl-sn-glycero-3-phosphocholine
  ALA = alpha-linolenic acid
Followed by: step 2

(2) O2+linolenate->13-HPOT
Reaction: ALA + O2 → 13-HPOT
Location: cytosol
Catalyst: Linoleate 13S-lipoxygenase., linoleate 13S-lipoxygenase activity (EC 1.13.11.12)
Where:
  13-HPOT = (9Z,11E,13S,15Z)-13-hydroperoxyoctadeca-9,11,15-trienoic acid
  Linoleate 13S-lipoxygenase. = any of A4U43_C03F13300, Homologues of lipoxygenase (LOC_OS02G10120.1)
  Homologues of lipoxygenase (LOC_OS02G10120.1) = any of LOC109846441, A4U43_C01F2190

(3) Allene-oxide cyclase
Reaction: 12,13(S)-epoxylinolenate → 12-oxo-cis-10,15-phytodienoate
Location: cytosol
Catalyst: LOC109847862, allene-oxide cyclase activity (EC 5.3.99.6)
Where:
  12,13(S)-epoxylinolenate = (9Z,13S,15Z)-12,13-epoxyoctadeca-9,11,15-trienoic acid
  12-oxo-cis-10,15-phytodienoate = (15Z)-12-oxophyto-10,15-dienoic acid

Members (5): A4U43_C01F2190, A4U43_C03F13300, LOC109827356, LOC109846441, LOC109847862

Pathway: Jasmonic acid biosynthesis
Plant Reactome R-AOF-1119332; GO: jasmonic acid biosynthetic process (GO:0009695)

Parent pathway: Hormone signaling, transport, and metabolism